Protein homeostasis > ubiquitin-proteasome system > membrane-associated protein degradation > ER-associated protein degradation (ERAD) > substrate processing > ubiquitin-binding adaptor (UFD3)
Magnolia biondii, MapMan bin assignment (PLAZA 5.0)

Identifier: 19.2.4.2.3.2
Parent bin: Protein homeostasis > ubiquitin-proteasome system > membrane-associated protein degradation > ER-associated protein degradation (ERAD) > substrate processing

Genes assigned to this bin (1):
- MBI16_g13149_MAGBIO
